Citric Acid Cycle in Nitrospirillum amazonense CBAmc CBAmC
Subsystem of EMBL GEMs Nitrospirillum amazonense CBAmc CBAmC, a genome-scale metabolic model of Nitrospirillum amazonense CBAmc CBAmC. It holds 10 reactions and 12 genes.
The model file names no subsystems; reactions are grouped by the subsystem or pathway that their identifiers have in BiGG, VMH, KEGG or MetaCyc, so a group may be only a fragment of its pathway.

- CoA + S Succinyldihydrolipoamide -> Succinyl-CoA + Dihydrolipoamide in the cytosol. Oxoglutarate dehydrogenase (dihydrolipoamide S-succinyltransferase) (EC 2.3.1.61), encoded by WP_088871983.1.
- ATP + CoA + Succinate <-> ADP + Phosphate + Succinyl-CoA in the cytosol. Succinyl-CoA synthetase (ADP-forming) (EC 6.2.1.5), encoded by WP_004274387.1 and WP_004274388.1.
- Fumarate + H2O <-> L-Malate in the cytosol. Fumarase (EC 4.2.1.2), encoded by WP_088871850.1 or WP_088874350.1.
- L-Malate + NAD+ <-> H+ + NADH + Oxaloacetate in the cytosol. Malate dehydrogenase (EC 1.1.1.37), encoded by WP_088871985.1 or WP_088874048.1.
- Acetyl-CoA + H2O + Oxaloacetate -> Citrate + CoA + H+ in the cytosol. Citrate synthase (EC 2.3.3.3), encoded by WP_004274395.1 or WP_088871387.1.
- Citrate <-> Isocitrate in the cytosol. Aconitase (EC 4.2.1.3), encoded by WP_088870594.1.
- Cis-Aconitate + H2O <-> Isocitrate in the cytosol. Aconitase (half-reaction B, Isocitrate hydro-lyase) (EC 4.2.1.3), encoded by WP_088870594.1.
- Isocitrate + NADP+ <-> 2-Oxoglutarate + CO2 + NADPH in the cytosol. Isocitrate dehydrogenase (NADP) (EC 1.1.1.42), encoded by WP_088871302.1.
- Citrate <-> Cis-Aconitate + H2O in the cytosol. Aconitase (half-reaction A, Citrate hydro-lyase) (EC 4.2.1.3), encoded by WP_088870594.1.
- FADH2 + Fumarate -> FAD + Succinate in the cytosol. Succinate dehydrogenase (EC 1.3.5.1), encoded by WP_088870606.1.